Phospholipid metabolism in Phnomibacter ginsenosidimutans

Class: Lipid metabolism. Proteins placed by automatic annotation (unreviewed entries).

Member: acyl phosphate:glycerol-3-phosphate acyltransferase (EC 2.3.1.275). Genes: plsY (GLV81_07200, A0A6I6G6Z7)
  an acyl phosphate + sn-glycerol 3-phosphate = a 1-acyl-sn-glycero-3-phosphate + phosphate [RHEA:34075]
